Organism: Solanum lycopersicum
Source: MapMan bin assignment (PLAZA 5.0)

Genes assigned to this bin (13):
LOC101248292, LOC101259375, LOC101260276, LOC101260535, LOC101262662, LOC101262828, LOC101262839, LOC101264353, LOC101265959, Pic1, Solyc08g065670.4, Solyc10g076320.3, Solyc10g085370.3

MapMan bin: Protein modification > phosphorylation > protein serine/threonine phosphatase superfamily > PPM/PP2C Mn/Mg-dependent phosphatase families > clade E phosphatase
Identifier: 18.4.25.2.5
Parent bin: Protein modification > phosphorylation > protein serine/threonine phosphatase superfamily > PPM/PP2C Mn/Mg-dependent phosphatase families
